Folate biosynthesis in Halarcobacter anaerophilus DSM 24636

Genome GCF_006459125.1 (Campylobacterota); 6 of 9 orthologous groups present.

- FolE, GTP cyclohydrolase I (COG0302; EC 3.5.4.16): AANAER_RS11595 (WP_044417636.1, 190 aa)
  GTP + H2O = 7,8-dihydroneopterin 3'-triphosphate + formate + H(+)
- NIF3, GTP cyclohydrolase II (COG0327; EC 3.5.4.16): AANAER_RS12060 (WP_129082109.1, 251 aa)
  GTP + H2O = 7,8-dihydroneopterin 3'-triphosphate + formate + H(+)
- FolB, Dihydroneopterin aldolase (COG1539; EC 4.1.2.25): AANAER_RS02085 (WP_129082711.1, 104 aa)
  7,8-dihydroneopterin = 6-hydroxymethyl-7,8-dihydropterin + glycolaldehyde
- FolK, 7,8-dihydro-6-hydroxymethylpterin-pyrophosphokinase (COG0801; EC 2.7.6.3): AANAER_RS03305 (WP_044416032.1, 161 aa)
  6-hydroxymethyl-7,8-dihydropterin + ATP = (7,8-dihydropterin-6-yl)methyl diphosphate + AMP + H(+)
- FolP, Dihydropteroate synthase (COG0294; EC 2.5.1.15): AANAER_RS07755 (WP_129081706.1, 381 aa)
  (7,8-dihydropterin-6-yl)methyl diphosphate + 4-aminobenzoate = 7,8-dihydropteroate + diphosphate
- FolC, Folylpolyglutamate synthase/Dihydrofolate synthase (COG0285; EC 6.3.2.12;EC 6.3.2.17): AANAER_RS02865 (WP_129082335.1, 388 aa)
  7,8-dihydropteroate + L-glutamate + ATP = 7,8-dihydrofolate + ADP + phosphate + H(+); (6S)-5,6,7,8-tetrahydrofolyl-(gamma-L-Glu)(n) + L-glutamate + ATP = (6S)-5,6,7,8-tetrahydrofolyl-(gamma-L-Glu)(n+1) + ADP + phosphate + H(+)
Not found in this genome: FolE2 (COG1469), PhoA (COG1785), FolA (COG0262)
